Organism: Chitinophaga silvisoli. Proteins placed by automatic annotation (unreviewed entries).

Member: enoyl-[acyl-carrier-protein] reductase (NADH) (EC 1.3.1.9); trans-2-enoyl-CoA reductase (NAD(+)) (EC 1.3.1.44). Genes: fabV (DXN04_16325, A0A3E1P000)
  a 2,3-saturated acyl-[ACP] + NAD(+) = a (2E)-enoyl-[ACP] + NADH + H(+) [RHEA:10240]
  a 2,3-saturated acyl-CoA + NAD(+) = a (2E)-enoyl-CoA + NADH + H(+) [RHEA:18177]
Member: beta-ketoacyl-[acyl-carrier-protein] synthase III (EC 2.3.1.180). Genes: fabH (DXN04_23585, A0A3E1NY31), fabH (DXN04_13380, A0A3E1P264)
  malonyl-[ACP] + acetyl-CoA + H(+) = 3-oxobutanoyl-[ACP] + CO2 + CoA [RHEA:12080]
Member: 3-oxoacyl-[acyl-carrier-protein] reductase (EC 1.1.1.100). Genes: fabG (DXN04_09865, A0A3E1P6E3)
  a (3R)-hydroxyacyl-[ACP] + NADP(+) = a 3-oxoacyl-[ACP] + NADPH + H(+) [RHEA:17397]
Member: beta-ketoacyl-[acyl-carrier-protein] synthase I (EC 2.3.1.41); beta-ketoacyl-[acyl-carrier-protein] synthase II (EC 2.3.1.179). Genes: fabF (DXN04_17480, A0A3E1P0Q3), fabF (DXN04_06530, A0A3E1P4C6), fabF (DXN04_07450, A0A3E1P4U8)
  a fatty acyl-[ACP] + malonyl-[ACP] + H(+) = a 3-oxoacyl-[ACP] + holo-[ACP] + CO2 [RHEA:22836]
  (9Z)-hexadecenoyl-[ACP] + malonyl-[ACP] + H(+) = 3-oxo-(11Z)-octadecenoyl-[ACP] + holo-[ACP] + CO2 [RHEA:55040]
Other members. Genes: acpP (DXN04_07455, A0A3E1P528), accB (DXN04_01085, A0A3E1P7G6)

Pathway: fatty acid biosynthesis (lipid metabolism) in Chitinophaga silvisoli.
